Fatty acid biosynthesis in Shinella fusca

Class: Lipid metabolism. Proteins placed by automatic annotation (unreviewed entries).

Member: enoyl-[acyl-carrier-protein] reductase (NADH) (EC 1.3.1.9). Genes: HNQ66_004151 (A0A7W7YYJ6), HNQ66_003273 (A0A7W8DVQ3)
  a 2,3-saturated acyl-[ACP] + NAD(+) = a (2E)-enoyl-[ACP] + NADH + H(+) [RHEA:10240]
Member: beta-ketoacyl-[acyl-carrier-protein] synthase III (EC 2.3.1.180). Genes: fabH (HNQ66_002609, A0A7W8DV45)
  malonyl-[ACP] + acetyl-CoA + H(+) = 3-oxobutanoyl-[ACP] + CO2 + CoA [RHEA:12080]
Member: 3-hydroxyacyl-[acyl-carrier-protein] dehydratase (EC 4.2.1.59); trans-2-decenoyl-[acyl-carrier-protein] isomerase (EC 5.3.3.14). Genes: fabA (HNQ66_003271, A0A7W7YX79)
  a (3R)-hydroxyacyl-[ACP] = a (2E)-enoyl-[ACP] + H2O [RHEA:13097]
  (3R)-hydroxydecanoyl-[ACP] = (2E)-decenoyl-[ACP] + H2O [RHEA:41860]
  (2E)-decenoyl-[ACP] = (3Z)-decenoyl-[ACP] [RHEA:23568]
Member: 3-oxoacyl-[acyl-carrier-protein] reductase (EC 1.1.1.100). Genes: HNQ66_002674 (A0A7W7YVQ4)
  a (3R)-hydroxyacyl-[ACP] + NADP(+) = a 3-oxoacyl-[ACP] + NADPH + H(+) [RHEA:17397]
Member: beta-ketoacyl-[acyl-carrier-protein] synthase I (EC 2.3.1.41); beta-ketoacyl-[acyl-carrier-protein] synthase II (EC 2.3.1.179). Genes: HNQ66_002672 (A0A7W7YVQ5)
  a fatty acyl-[ACP] + malonyl-[ACP] + H(+) = a 3-oxoacyl-[ACP] + holo-[ACP] + CO2 [RHEA:22836]
  (9Z)-hexadecenoyl-[ACP] + malonyl-[ACP] + H(+) = 3-oxo-(11Z)-octadecenoyl-[ACP] + holo-[ACP] + CO2 [RHEA:55040]
Other members. Genes: HNQ66_001515 (A0A7W7YTT1), acpP (HNQ66_002673, A0A7W7YVQ8), HNQ66_003516 (A0A7W8DVT2)
